Pathway: Ascorbate and aldarate metabolism - Pseudoalteromonas viridis
KEGG pathway pvb00053
Organism: Pseudoalteromonas viridis (Prokaryotes > Bacteria > other Gammaproteobacteria > Pseudoalteromonas)
Genes are placed on KEGG's reference pathway by orthology. The organism may not use every step.
Class: Metabolism > Carbohydrate metabolism

[Reactions]
UDP-glucose => UDP-glucuronate. UDP-glucose + H2O + 2 NAD+ <=> UDP-glucuronate + 2 NADH + 2 H+ (R00286, EC 1.1.1.22). Catalysed by UDPglucose 6-dehydrogenase: J5X90_03355.
L-Gulonate <=> L-Gulono-1,4-lactone. L-Gulono-1,4-lactone + H2O <=> L-Gulonate (R02933, EC 3.1.1.17). Catalysed by gluconolactonase: J5X90_00245.
2,5-Dioxopentanoate <=> 2-Oxoglutarate. 2,5-Dioxopentanoate + NADP+ + H2O <=> 2-Oxoglutarate + NADPH + H+ (R00264, EC 1.2.1.26). Catalysed by 2,5-dioxopentanoate dehydrogenase: J5X90_13160.

[Compounds on the reference map, across all species]
Pyruvate; 2-Oxoglutarate; UDP-glucose; Ascorbate; GDP-mannose; myo-Inositol; UDP-glucuronate; D-Glucuronate; D-Arabinose; D-Xylulose 5-phosphate; L-Arabinose; D-Galacturonate; 2,5-Dioxopentanoate; L-Arabinonate; D-Tagaturonate; UDP-D-galacturonate; 3-Dehydro-L-gulonate; D-Arabinono-1,4-lactone; 5-Dehydro-4-deoxy-D-glucarate; 2-Dehydro-3-deoxy-L-arabinonate; L-Gulonate; D-Glucarate; D-Arabinonate; D-Galactarate; L-Gulono-1,4-lactone; Monodehydroascorbate; L-Ribulose 5-phosphate; L-Arabinono-1,4-lactone; L-Galactono-1,4-lactone; 2-Hydroxy-3-oxopropanoate; Threonate; L-Galactose; GDP-L-galactose; D-Glucuronolactone; beta-D-Glucuronoside; 3-Dehydro-L-threonate; L-xylo-Hexulonolactone; L-Xylulose 5-phosphate; 2-Dehydro-3-deoxy-D-xylonate; 2-Dehydro-3-deoxy-D-glucarate; 1-Phospho-alpha-D-galacturonate; (4R,5S)-4,5,6-Trihydroxy-2,3-dioxohexanoate; D-Glucuronate 1-phosphate; L-Xylonate; L-Lyxonate; Dehydroascorbate; Dehydro-D-arabinono-1,4-lactone; 3-Dehydro-L-gulonate 6-phosphate; L-Gulose; L-Gulose 1-phosphate; GDP-L-gulose; beta-L-Galactose 1-phosphate; L-Galactonate; L-Ascorbate 6-phosphate; D-Galactaro-1,5-lactone; D-Galactaro-1,4-lactone; L-Galactono-1,5-lactone

[Related pathways]
Citrate cycle (TCA cycle); Pentose and glucuronate interconversions; Fructose and mannose metabolism; Amino sugar and nucleotide sugar metabolism; Glyoxylate and dicarboxylate metabolism
